A KEGG organism pathway
Organism: Crotalus tigris (Tiger rattlesnake) (Eukaryotes > Animals > Reptiles > Squamata)
Projected from a reference pathway through KEGG orthologs, so not all of it need apply to this organism.

Reaction sequence 1 (genes listed for only part of it):
Step 1: UDP-N-acetyl-alpha-D-glucosamine => N-Acetyl-D-mannosamine. UDP-N-acetyl-alpha-D-glucosamine + H2O <=> N-Acetyl-D-mannosamine + UDP (R00414, EC 3.2.1.183). Catalysed by bifunctional UDP-N-acetylglucosamine 2-epimerase / N-acetylmannosamine kinase: GNE (120308565).
Step 2: N-Acetyl-D-mannosamine => N-Acetyl-D-mannosamine 6-phosphate. ATP + N-Acetyl-D-mannosamine <=> ADP + N-Acetyl-D-mannosamine 6-phosphate (R02705, EC 2.7.1.60). Catalysed by bifunctional UDP-N-acetylglucosamine 2-epimerase / N-acetylmannosamine kinase: GNE.
Step 3: N-Acetyl-D-mannosamine 6-phosphate <=> N-Acetylneuraminate 9-phosphate. N-Acetylneuraminate 9-phosphate + Orthophosphate <=> N-Acetyl-D-mannosamine 6-phosphate + Phosphoenolpyruvate + H2O (R04435, EC 2.5.1.56, 2.5.1.57). Catalysed by sialic acid synthase: NANS (120308567).
Step 4: N-Acetylneuraminate 9-phosphate => N-Acetylneuraminate. N-Acetylneuraminate 9-phosphate + H2O <=> N-Acetylneuraminate + Orthophosphate (R01805, EC 3.1.3.29). Catalysed by N-acylneuraminate-9-phosphatase: NANP (120312079).
Step 5: N-Acetylneuraminate <=> CMP-N-acetylneuraminate. CTP + N-Acetylneuraminate <=> Diphosphate + CMP-N-acetylneuraminate (R01117, EC 2.7.7.43). Catalysed by N-acylneuraminate/3-deoxy-D-glycero-D-galacto-nononate cytidylyltransferase: CMAS (120309795).
Step 6: CMP-N-acetylneuraminate => CMP-N-glycoloylneuraminate. Reaction R01115. No gene is listed for this step.

Reaction sequence 2:
Step 1: GDP-mannose => GDP-4-dehydro-6-deoxy-D-mannose. GDP-mannose <=> GDP-4-dehydro-6-deoxy-D-mannose + H2O (R00888, EC 4.2.1.47). Catalysed by GDPmannose 4,6-dehydratase: GMDS (120297272).
Step 2: GDP-4-dehydro-6-deoxy-D-mannose => GDP-L-fucose. GDP-L-fucose + NADP+ <=> GDP-4-dehydro-6-deoxy-D-mannose + NADPH + H+ (R05692, EC 1.1.1.271). Catalysed by GDP-L-fucose synthase: GFUS (120317900).

Further reactions:
UDP-glucose => UDP-glucuronate. UDP-glucose + H2O + 2 NAD+ <=> UDP-glucuronate + 2 NADH + 2 H+ (R00286, EC 1.1.1.22). Catalysed by UDPglucose 6-dehydrogenase: UGDH (120299934).
dTDP-glucose => dTDP-4-oxo-6-deoxy-D-glucose. dTDP-glucose <=> dTDP-4-oxo-6-deoxy-D-glucose + H2O (R06513, EC 4.2.1.46). Catalysed by dTDP-glucose 4,6-dehydratase: TGDS (120305588).
D-Mannose 6-phosphate => 3-Deoxy-D-glycero-D-galacto-non-2-ulopyranosonate 9-phosphate. Phosphoenolpyruvate + D-Mannose 6-phosphate + H2O <=> 3-Deoxy-D-glycero-D-galacto-non-2-ulopyranosonate 9-phosphate + Orthophosphate (R11439, EC 2.5.1.132). Catalysed by sialic acid synthase: NANS.
3-Deoxy-D-glycero-D-galacto-non-2-ulopyranosonate => CMP-3-deoxy-D-glycero-D-galacto-non-2-ulopyranosonate. CTP + 3-Deoxy-D-glycero-D-galacto-non-2-ulopyranosonate <=> Diphosphate + CMP-3-deoxy-D-glycero-D-galacto-non-2-ulopyranosonate (R11441, EC 2.7.7.92). Catalysed by N-acylneuraminate/3-deoxy-D-glycero-D-galacto-nononate cytidylyltransferase: CMAS.
D-Mannose 1-phosphate <=> GDP-mannose. GTP + D-Mannose 1-phosphate <=> Diphosphate + GDP-mannose (R00885, EC 2.7.7.13). Catalysed by mannose-1-phosphate guanylyltransferase: GMPPB (120303997), GMPPA (120312984).
N-Glycoloyl-neuraminate <=> CMP-N-glycoloylneuraminate. CTP + N-Glycoloyl-neuraminate <=> Diphosphate + CMP-N-glycoloylneuraminate (R04215, EC 2.7.7.43). Catalysed by N-acylneuraminate/3-deoxy-D-glycero-D-galacto-nononate cytidylyltransferase: CMAS.
Ferricytochrome b5 => Ferrocytochrome b5. NADH + 2 Ferricytochrome b5 <=> NAD+ + 2 Ferrocytochrome b5 + H+ (R00100, EC 1.6.2.2). Catalysed by cytochrome-b5 reductase: CYB5R5 (120297332), 120304200, 120306702, 120312563.
N-Acetylneuraminate => N-Acetyl-D-mannosamine. N-Acetylneuraminate <=> N-Acetyl-D-mannosamine + Pyruvate (R01811, EC 4.1.3.3). Catalysed by N-acetylneuraminate lyase: NPL (120314961).
D-Glucose 1-phosphate <=> UDP-glucose. UTP + D-Glucose 1-phosphate <=> Diphosphate + UDP-glucose (R00289, EC 2.7.7.9). Catalysed by UTP--glucose-1-phosphate uridylyltransferase: UGP2 (120307843).
N-Acetyl-alpha-D-glucosamine 1-phosphate => UDP-N-acetyl-alpha-D-glucosamine. UTP + N-Acetyl-alpha-D-glucosamine 1-phosphate <=> Diphosphate + UDP-N-acetyl-alpha-D-glucosamine (R00416, EC 2.7.7.23). Catalysed by UDP-N-acetylglucosamine/UDP-N-acetylgalactosamine diphosphorylase: UAP1L1 (120308649), UAP1 (120310514).

This pathway is O-Antigen nucleotide sugar biosynthesis - Crotalus tigris (Tiger rattlesnake).
KEGG pathway ctig00541
Class: Metabolism > Glycan biosynthesis and metabolism

Modules complete in this genome:
CMP-Neu5Ac/Neu5Gc biosynthesis, animals, UDP-GlcNAc => CMP-Neu5Ac => CMP-Neu5Gc (M00955)
GDP-L-Fuc biosynthesis, GDP-Man => GDP-L-Fuc (M01016)
